Pathway: Bacterial chemotaxis - Thermocoleostomius sinensis
KEGG pathway tsin02030
Organism: Thermocoleostomius sinensis (Prokaryotes > Bacteria > Cyanobacteriota > Thermocoleostomius)
Projected from a reference pathway through KEGG orthologs, so not all of it need apply to this organism.
Class: Cellular Processes > Cell motility

[Genes]
OXH18_13000: chemotaxis protein CheW [K03408]
OXH18_14770: chemotaxis protein CheC [K03410]
OXH18_03815: chemotaxis protein CheB [K03412; EC 3.1.1.61, 3.5.1.44]
OXH18_03820: protein-glutamate O-methyltransferase CheR [K00575; EC 2.1.1.80]
